EMBL GEMs Rufibacter tibetensis 1351: Inorganic Ion Transport and Metabolism
Organism: Rufibacter tibetensis 1351
24 reactions and 14 genes.
The model file names no subsystems; reactions are grouped by the subsystem or pathway that their identifiers have in BiGG, VMH, KEGG or MetaCyc, so a group may be only a fragment of its pathway.

reaction | equation | compartment | EC | gene rule | PMID
ASR: Arsenate reductase | Arsenate + 2 Reduced glutathione -> Arsenite + Oxidized glutathione + H2O | cytosol | 1.20.4.1 | WP_062544534.1 | -
CAt6pp: Calcium / sodium antiporter (1:1) | Calcium [cytosol] + Sodium [periplasm] <-> Sodium [cytosol] + Calcium [periplasm] | several | - | WP_062545089.1 | -
CLt3_2pp: Chloride transport out via proton antiport (2:1) (periplasm) | H+ [cytosol] + 2 Chloride [periplasm] -> 2 Chloride [cytosol] + H+ [periplasm] | several | - | - | -
COBALT2t3pp: Cobalt (Co+2) transport out via proton antiport (periplasm) | Co2+ [cytosol] + H+ [periplasm] -> H+ [cytosol] + Co2+ [periplasm] | several | - | WP_062543944.1 | -
CU2tpp: Copper transport in via permease (no H+) | Cu2+ [periplasm] -> Cu2+ [cytosol] | several | - | - | -
FE2abcpp: Iron (II) transport via ABC system (periplasm) | ATP [cytosol] + H2O [cytosol] + Fe2+ [periplasm] -> ADP [cytosol] + Fe2+ [cytosol] + H+ [cytosol] + Phosphate [cytosol] | several | - | WP_062542332.1 or WP_062545901.1 | -
FEENTERabcpp: Fe-enterobactin transport via ABC system (periplasm) | ATP [cytosol] + H2O [cytosol] + Fe-enterobactin [periplasm] -> ADP [cytosol] + Fe-enterobactin [cytosol] + H+ [cytosol] + Phosphate [cytosol] | several | 3.6.3.34 | - | -
FEENTERR1: Fe-enterobactin reduction (Fe(III)-unloading) | FADH2 + 2 Fe-enterobactin -> 2 Enterochelin + FAD + 2 Fe2+ + 2 H+ | cytosol | - | - | -
ENTERGLCT1: Glycosyl transferase | Enterochelin + UDPglucose -> H+ + UDP + Enterobactin monoglycosylated | cytosol | - | - | -
ENTERGLCT2: Glycosyl transferase | UDPglucose + Enterobactin monoglycosylated -> H+ + UDP + Salmochelin-S4 | cytosol | - | - | -
Kt2pp: Potassium transport in via proton symport (periplasm) | H+ [periplasm] + Potassium [periplasm] -> H+ [cytosol] + Potassium [cytosol] | several | - | WP_062542567.1 or WP_062544942.1 | -
MG2uabcpp: Magnesium (Mg+2) ABC transporter (ubtake, periplasm) | ATP [cytosol] + H2O [cytosol] + Magnesium [periplasm] -> ADP [cytosol] + H+ [cytosol] + Magnesium [cytosol] + Phosphate [cytosol] | several | 3.6.3.2 | WP_062543937.1 or WP_062544819.1 | -
MN2t3pp: Manganese (Mn+2) transport out via proton antiport (periplasm) | Mn2+ [cytosol] + H+ [periplasm] -> H+ [cytosol] + Mn2+ [periplasm] | several | - | WP_062543944.1 | -
NAt3_2pp: Sodium proton antiporter (H:NA is 2) (periplasm) | Sodium [cytosol] + 2 H+ [periplasm] -> 2 H+ [cytosol] + Sodium [periplasm] | several | - | WP_062544115.1 | -
NAt3pp: Sodium transport out via proton antiport (cytoplasm to periplasm) | Sodium [cytosol] + H+ [periplasm] -> H+ [cytosol] + Sodium [periplasm] | several | - | WP_062543074.1 or WP_062545431.1 | -
NH4tpp: Ammonia reversible transport (periplasm) | Ammonium [periplasm] <-> Ammonium [cytosol] | several | - | WP_062544361.1 (can also be spontaneous) | -
NI2t3pp: Nickle (Ni+2) transport out via proton antiport (periplasm) | Nickel [cytosol] + H+ [periplasm] -> H+ [cytosol] + Nickel [periplasm] | several | - | WP_062543944.1 | -
NO3t7pp: Nitrate transport in via nitrite antiport (periplasm) | Nitrite [cytosol] + Nitrate [periplasm] -> Nitrate [cytosol] + Nitrite [periplasm] | several | - | - | -
PIt2rpp: Phosphate reversible transport via symport (periplasm) | H+ [periplasm] + Phosphate [periplasm] <-> H+ [cytosol] + Phosphate [cytosol] | several | - | WP_062543436.1 | -
SALCHS4tex: Salmochelin S4 transport secretion periplasm | H+ [periplasm] + Salmochelin-S4 [periplasm] -> H+ [cytosol] + Salmochelin-S4 [extracellular space] | several | - | - | -
SULabcpp: Sulfate transport via ABC system (periplasm) | ATP [cytosol] + H2O [cytosol] + Sulfate [periplasm] -> ADP [cytosol] + H+ [cytosol] + Phosphate [cytosol] + Sulfate [cytosol] | several | 3.6.3.25 | - | -
ZN2t3pp: Zinc (Zn+2) transport out via proton antiport (periplasm) | Zinc [cytosol] + H+ [periplasm] -> H+ [cytosol] + Zinc [periplasm] | several | - | WP_062543944.1 | -
CD2t3pp: Cadmium (Cd+2) transport out via proton antiport (periplasm) | Cadmium [cytosol] + H+ [periplasm] -> H+ [cytosol] + Cadmium [periplasm] | several | - | WP_062543944.1 | -
CD2tpp: Cadmium (+2) transport in via permease (no H+) | Cadmium [periplasm] -> Cadmium [cytosol] | several | - | - | -

Genes: WP_062544534.1, WP_062545089.1, WP_062543944.1, WP_062542332.1, WP_062545901.1, WP_062542567.1, WP_062544942.1, WP_062543937.1, WP_062544819.1, WP_062544115.1, WP_062543074.1, WP_062545431.1, WP_062544361.1, WP_062543436.1